Rps6
Organism: Mus musculus (translated from human by orthology)
Identifier: P62754
Protein name: Small ribosomal subunit protein eS6

Regulation collected from pathway and interaction resources:
- Rps6kb1 (Ribosomal protein S6 kinase beta-1) activates Rps6 [ACSN, BEL-Large-Corpus, BioGRID, Cui2007, HINT, HPRD, KEGG, NetworKIN, PhosphoPoint, PhosphoSite, REACH, Reactome, SIGNOR, SPIKE, Sparser, Wang, iPTMnet, phosphoELM; PMID 11108711, 12713446, 15905173, 16286006, 17052453, 17053147, 18423201, 19339977, 19720745, 20647036, 20832730, 21233202, 12668683, 12867426, 17693255, 21460630, 11438723, 16810323, 15358595, 15471950, 16083285, 17081983, 17570479, 1985906, 86287375, 92042229, 12586835, 14993219, 17121928, 17726024, 19203585, 20039704, 20227368, 20464435, 20484036, 20616057, 21460850, 21602892, 24396066, 24662264, 33676898, 34586834, 15809305, 17360704, 20146692, 21890410, 22408430, 22530122, 24205356, 24578720, 25889895, 26824026, 27312851, 29892299, 30034573, 30595123, 32285908, 33469301, 33778006, 34247625, 7705100]
- Rps6kb2 (Ribosomal protein S6 kinase beta-2) activates Rps6 [ACSN, HPRD, PhosphoPoint, PhosphoSite, REACH, SPIKE, Wang; PMID 12713446, 20647036, 20832730, 20932932, 21233202, 16810323, 15358595, 15471950, 16083285, 17081983, 1985906, 86287375, 92042229, 20146692, 21890410]
- Pak2 (Serine/threonine-protein kinase PAK 2) acts on Rps6 [HPRD, HPRD-phos, PhosphoPoint, PhosphoSite, SIGNOR, iPTMnet, phosphoELM; PMID 17287340, 17322306, 18669648, 18767875, 19007248, 1985906, 15358595, 15471950, 16083285, 17081983, 86287375, 92042229, 93179470]
- Rps6ka1 activates Rps6 [HPRD, PhosphoSite, REACH, SIGNOR, dbPTM, iPTMnet, phosphoELM; PMID 17360704, 21233202, 29892299, 16083285, 17081983, 17287340, 18187866, 18669648, 18974095, 19369195, 21418524]
- Mtor (Serine/threonine-protein kinase mTOR) acts on Rps6 [PhosphoSite, REACH; PMID 22167413, 24998849, 25500539, 25738361, 26536660, 33979616, 25423127, 30053103, 31658955, 32284332]
- Prkcd (Protein kinase C delta type) acts on Rps6 [BEL-Large-Corpus, HPRD, PhosphoNetworks, PhosphoSite, iPTMnet, phosphoELM; PMID 15358595, 15471950, 16083285, 17081983, 1939282, 1985906, 3461469, 86287375, 92042229, 15212693]
- Csnk1a1 acts on Rps6 [ACSN, RLIMS-P; PMID 16371461, 16611981, 18455992, 19797085, 21233202, 21536646, 7641885, 24616378]
- Eif4e (Eukaryotic translation initiation factor 4E) acts on Rps6 [HINT, REACH; PMID 18423201, 18955708]
- Map3k1 acts on Rps6 [PhosphoPoint, SPIKE; PMID 14743216, 17145710]
- Map3k14 (Mitogen-activated protein kinase kinase kinase 14) acts on Rps6 [PhosphoPoint, SPIKE; PMID 14743216, 17145710]
- Pask (PAS domain-containing serine/threonine-protein kinase) acts on Rps6 [Lit-BM-17, iPTMnet; PMID 21418524]
- Rplp0 (Large ribosomal subunit protein uL10) acts on Rps6 [Sparser, Wang; PMID 25167228]
- Rps6ka2 (Ribosomal protein S6 kinase alpha-2) acts on Rps6 [HPRD, PhosphoSite, SPIKE, phosphoELM; PMID 16810323]
- Rps6ka3 (Ribosomal protein S6 kinase alpha-3) activates Rps6 [HPRD, NCI-PID, PhosphoSite, Wang, iPTMnet, phosphoELM; PMID 17360704]
- Signalling regulators without a cited paper, each acts on Rps6: Akt1 [PhosphoSite]; Rps6ka4, Rps6ka5, Rps6ka6, Rskr [HPRD, PhosphoSite, phosphoELM]
- Signalling regulators without a cited paper, each activates Rps6: Eif1, Eif1a, Eif1ax, Eif2s2, Eif5, Eif5b, Eif6 [Wang]; Eif4a1 [Cui2007, Wang]
- Ar (Androgen receptor) regulates transcription of Rps6 [HTRIdb; PMID 20610535]
- Myc (Myc proto-oncogene protein) induces transcription of Rps6 [DoRothEA-A, ENCODE-proximal, HTRI, HTRIdb, RegNetwork, TRED, DoRothEA confidence A; PMID 12695333]
- Transcription factors without a cited paper, each regulates transcription of Rps6: E2f4 [PAZAR, RegNetwork, TRED, DoRothEA confidence A]
- Phosphorylation at Ser235 by Rps6kb1 [HPRD, KEA, PhosphoSite, REACH, Reactome, SIGNOR, Sparser, phosphoELM; PMID 15358595, 15471950, 16083285, 17081983, 17570479, 1985906, 86287375, 15809305, 22530122, 25889895, 27312851, 30595123, 33469301, 33778006, 17360704]; Pak2 [HPRD, KEA, PhosphoSite, SIGNOR, phosphoELM; PMID 17287340, 17322306, 18669648, 18767875, 15358595, 15471950, 16083285, 17081983, 1985906, 86287375]; Rps6ka1 [HPRD, PhosphoSite, REACH, SIGNOR, dbPTM, phosphoELM; PMID 17360704, 29892299, 16083285, 17081983, 17287340, 18669648, 18974095, 19369195, 21418524]; Prkcd [BEL-Large-Corpus, HPRD, KEA, PhosphoNetworks, PhosphoSite, phosphoELM; PMID 15358595, 15471950, 16083285, 17081983, 1985906, 3461469, 86287375, 15212693]; Rps6kb2 [KEA, PhosphoSite; PMID 15358595, 15471950, 16083285, 17081983, 1985906, 86287375]; Rps6ka1 [SIGNOR; PMID 17360704]; Mtor [PhosphoSite, REACH; PMID 30053103]; Rps6ka3 [HPRD, NCI-PID, PhosphoSite, phosphoELM; PMID 17360704]; Akt1 [PhosphoSite]; Rps6ka5 [HPRD, PhosphoSite, phosphoELM]; Rps6ka4 [HPRD, PhosphoSite, phosphoELM]; Rps6ka2 [HPRD, PhosphoSite, phosphoELM]; Rps6ka6 [HPRD, PhosphoSite, phosphoELM]; Rskr [HPRD, PhosphoSite, phosphoELM]
- Phosphorylation at Ser236 by Rps6kb1 [HPRD, KEA, PhosphoSite, REACH, Reactome, SIGNOR, Sparser, phosphoELM; PMID 15358595, 15471950, 16083285, 17081983, 17570479, 1985906, 92042229, 15809305, 20146692, 22530122, 25889895, 33469301, 17360704]; Pak2 [HPRD, KEA, PhosphoSite, SIGNOR, phosphoELM; PMID 17287340, 17322306, 18669648, 18767875, 15358595, 15471950, 16083285, 17081983, 1985906, 92042229]; Rps6ka1 [HPRD, PhosphoSite, REACH, SIGNOR, dbPTM, phosphoELM; PMID 17360704, 29892299, 16083285, 17081983, 17287340, 18187866, 18669648, 18974095, 21418524]; Rps6kb2 [KEA, PhosphoSite, REACH; PMID 15358595, 15471950, 16083285, 17081983, 1985906, 92042229, 20146692]; Prkcd [HPRD, KEA, PhosphoSite, phosphoELM; PMID 15358595, 15471950, 16083285, 17081983, 1939282, 1985906, 92042229]; Rps6ka1 [SIGNOR; PMID 17360704]; Rps6ka3 [HPRD, NCI-PID, PhosphoSite, phosphoELM; PMID 17360704]; Akt1 [PhosphoSite]; Mtor [PhosphoSite]; Rps6ka5 [HPRD, PhosphoSite, phosphoELM]; Rps6ka4 [HPRD, PhosphoSite, phosphoELM]; Rps6ka2 [HPRD, PhosphoSite, phosphoELM]; Rps6ka6 [HPRD, PhosphoSite, phosphoELM]; Rskr [HPRD, PhosphoSite, phosphoELM]
- Phosphorylation at Ser240 by Rps6kb1 [BEL-Large-Corpus, HPRD, PhosphoSite, REACH, Reactome, Sparser, phosphoELM; PMID 17360704, 21890410, 22530122, 24205356, 26824026, 27312851, 29892299, 32285908, 33469301]; Pak2 [HPRD, KEA, PhosphoSite, SIGNOR, phosphoELM; PMID 17287340, 17322306, 18669648, 19007248, 16083285, 17081983, 1985906, 93179470]; Rps6ka1 [SIGNOR; PMID 21233202]; Rps6ka1 [SIGNOR; PMID 21233202]
- Phosphorylation at Ser242 by Pak2 [HPRD, KEA, PhosphoSite, SIGNOR, phosphoELM; PMID 18669648, 1985906]
- Phosphorylation at Ser244 by Rps6kb1 [BEL-Large-Corpus, HPRD, PhosphoSite, REACH, Reactome, Sparser, phosphoELM; PMID 17360704, 22530122, 26824026, 29892299, 33469301]; Rps6ka1 [SIGNOR; PMID 21233202]
- Binding partners, no direction known: Eif3b [HINT, InnateDB; PMID 16286006, 35271311]; Fgf21 [KEGG]; Mrps7 [HINT, Wang; PMID 29568061, 33961781]; Ndrg1 [HPRD, SPIKE; PMID 17220478, 17145710]; Olfm2 [HPRD, SPIKE; PMID 16169070]; Rpl11 [HINT, Wang; PMID 33961781, 35271311]; Rpl19 [HINT, Wang; PMID 33961781, 35271311]; Rpl24 [HINT, Wang; PMID 23636399, 25901680, 25957688, 26155016, 27665925, 29143818, 31080011, 31160784, 32268098, 32680882, 32687489, 33009412, 36259929, 37020024, 37992713, 38227611]; Rpl3 [HINT, Wang; PMID 23636399, 31160784, 32268098, 37020024]; Rpl4 [HINT, Wang; PMID 25866880, 33961781, 35271311]; Rps16 [HINT, Wang; PMID 33961781, 35271311]; Rps24 [HINT, Wang; PMID 23636399, 25901680, 25957688, 26155016, 27665925, 28723557, 28732596, 29143818, 29401259, 29875412, 31080011, 31160784, 32268098, 32680882, 32687489, 32744497, 32883864, 32908316, 32995777, 33009412, 33208940, 33289941, 33908345, 33961781, 34516797, 35489072, 35732735, 36259929, 36302773, 36321656, 36951107, 37020024, 37733586, 37802027, 37992713, 38227611, 38287194, 38641729]; Rps4x [HINT, Wang; PMID 23636399, 25901680, 26155016, 27665925, 28723557, 28732596, 29143818, 29401259, 29875412, 31080011, 31160784, 32268098, 32680882, 32687489, 32744497, 32883864, 32908316, 32995777, 33009412, 33208940, 33289941, 33908345, 34516797, 35489072, 35732735, 36259929, 36302773, 36321656, 36951107, 37020024, 37733586, 37802027, 37992713, 38227611, 38287194, 38641729, 6188845]; Stau1 [HINT, HPRD, InnateDB, IntAct, SPIKE; PMID 29568061, 33961781, 15121898, 16049941, 17145710]; Ubb [InnateDB, Wang; PMID 24816145]; Ucp1 [KEGG]; Upf1 [HINT, InnateDB; PMID 19417104, 33961781]